Organism: Erigeron canadensis
Source: MapMan bin assignment (PLAZA 5.0)

Genes assigned to this bin (1):
- ECA236G3476

MapMan bin: Protein homeostasis > proteolysis > metallopeptidase activities > FtsH endopeptidase activities > FtsH plastidial protease complexes > component FtsH7/9
Identifier: 19.4.5.8.2.2
Parent bin: Protein homeostasis > proteolysis > metallopeptidase activities > FtsH endopeptidase activities > FtsH plastidial protease complexes
